S-adenosyl-L-methionine biosynthesis in Companilactobacillus paralimentarius DSM 13238 = JCM 10415

Class: Amino-acid biosynthesis. Proteins placed by automatic annotation (unreviewed entries).

Sub-pathway: S-adenosyl-L-methionine from L-methionine
Step 1 of 1: methionine adenosyltransferase (EC 2.5.1.6). Genes: metK (FD33_GL002384, A0A0R1PFA9)
  L-methionine + ATP + H2O = S-adenosyl-L-methionine + phosphate + diphosphate [RHEA:21080]
